Organism: Mycobacterium basiliense. Proteins placed by automatic annotation (unreviewed entries).

Sub-pathway: UDP-N-acetyl-alpha-D-glucosamine from N-acetyl-alpha-D-glucosamine 1-phosphate
Step 1 of 1: UDP-N-acetylglucosamine diphosphorylase (EC 2.7.7.23); glucosamine-1-phosphate N-acetyltransferase (EC 2.3.1.157). Genes: glmU (MB901379_03918, A0A447GIK6)
  N-acetyl-alpha-D-glucosamine 1-phosphate + UTP + H(+) = UDP-N-acetyl-alpha-D-glucosamine + diphosphate [RHEA:13509]
  alpha-D-glucosamine 1-phosphate + acetyl-CoA = N-acetyl-alpha-D-glucosamine 1-phosphate + CoA + H(+) [RHEA:13725]

Pathway: UDP-N-acetyl-alpha-D-glucosamine biosynthesis (nucleotide-sugar biosynthesis) in Mycobacterium basiliense.
